LPS lipid A biosynthesis in Mesorhizobium sanjuanii

Class: Bacterial outer membrane biogenesis. Proteins placed by automatic annotation (unreviewed entries).

Member: UDP-N-acetylglucosamine diphosphorylase (EC 2.7.7.23); glucosamine-1-phosphate N-acetyltransferase (EC 2.3.1.157). Genes: glmU (CN311_22410, A0A2A6FB48)
  N-acetyl-alpha-D-glucosamine 1-phosphate + UTP + H(+) = UDP-N-acetyl-alpha-D-glucosamine + diphosphate [RHEA:13509]
  alpha-D-glucosamine 1-phosphate + acetyl-CoA = N-acetyl-alpha-D-glucosamine 1-phosphate + CoA + H(+) [RHEA:13725]
Member: UDP-3-O-(3-hydroxymyristoyl)glucosamine N-acyltransferase (EC 2.3.1.191). Genes: lpxD (CN311_15200, A0A2A6FET6)
  a UDP-3-O-[(3R)-3-hydroxyacyl]-alpha-D-glucosamine + a (3R)-hydroxyacyl-[ACP] = a UDP-2-N,3-O-bis[(3R)-3-hydroxyacyl]-alpha-D-glucosamine + holo-[ACP] + H(+) [RHEA:53836]
